Ethylene biosynthesis and signaling

Organism: Oryza meyeriana var. granulata
Source: Plant Reactome R-OGR-5225808

Inferred computationally, by protein orthology, from the curated rice pathway; names of forms and residue numbers follow that pathway's proteins.

Part of: Hormone signaling, transport, and metabolism
Contains the pathways:
- Ethylene biosynthesis from methionine
- Ethylene mediated signaling

Participating genes (sub-pathways included) (20): GrLcomp101043_c0_seq1, GrLcomp101043_c0_seq2, GrLcomp101578_c0_seq1, GrLcomp102071_c0_seq1, GrLcomp102071_c0_seq2, GrLcomp104417_c0_seq1, GrLcomp104417_c0_seq2, GrLcomp104417_c0_seq3, GrLcomp104417_c0_seq4, GrLcomp104417_c0_seq5, GrLcomp104417_c0_seq6, GrLcomp104417_c0_seq7, GrLcomp104417_c0_seq8, GrLcomp106835_c0_seq1, GrLcomp107648_c0_seq1, GrLcomp107648_c0_seq2, GrLcomp107648_c0_seq3, GrLcomp107648_c0_seq4, GrLcomp1661065_c0_seq1, GrLcomp56455_c0_seq1